Path2Models BMID000000141615: Fatty acid degradation
Organism: Treponema paraluiscuniculi (strain Cuniculi A)
1 reaction and 2 genes.
The model assigns no subsystems; reactions are grouped by the KEGG pathway of their KEGG reaction, so a group may be only a fragment of its pathway. Arrows are two-way because the pipeline did not curate directions.

1. Palmitate:CoA ligase (AMP-forming), EC 6.2.1.12, 6.2.1.3
   diphosphate(3-) + AMP + palmitoyl-CoA <-> palmitate + CoA + ATP  (intracellular)
   Genes: TPCCA_0145 or TPCCA_0812

Genes: TPCCA_0145, TPCCA_0812